# Pentose and glucuronate interconversions - Erythrobacter sp. THAF29
KEGG pathway erf00040
Organism: Erythrobacter sp. THAF29 (Prokaryotes > Bacteria > Alphaproteobacteria > Erythrobacter)
Projected from a reference pathway through KEGG orthologs, so not all of it need apply to this organism.
Class: Metabolism > Carbohydrate metabolism

## Reactions
  UDP-glucose <=> UDP-glucuronate. UDP-glucose + H2O + 2 NAD+ <=> UDP-glucuronate + 2 NADH + 2 H+ (R00286, EC 1.1.1.22). Catalysed by UDPglucose 6-dehydrogenase: ywqF (FIU90_02010).
  D-Glucose 1-phosphate => UDP-glucose. UTP + D-Glucose 1-phosphate <=> Diphosphate + UDP-glucose (R00289, EC 2.7.7.9). Catalysed by UTP--glucose-1-phosphate uridylyltransferase: gtaB (FIU90_03110).
  D-Xylose => D-Xylonolactone. D-Xylose + NAD+ <=> D-Xylonolactone + NADH + H+ (R01429, EC 1.1.1.175). Catalysed by D-xylose 1-dehydrogenase: tsaC1 (FIU90_14245).
  D-Xylonolactone <=> D-Xylonate. D-Xylonolactone + H2O <=> D-Xylonate (R02427, EC 3.1.1.110). Catalysed by xylono-1,5-lactonase: araB (FIU90_14250).
  D-Xylonate <=> 2-Dehydro-3-deoxy-D-xylonate. D-Xylonate <=> 2-Dehydro-3-deoxy-D-xylonate + H2O (R02429, EC 4.2.1.82). Catalysed by xylonate dehydratase: araC (FIU90_14255).
  2,5-Dioxopentanoate => 2-Oxoglutarate. 2,5-Dioxopentanoate + NADP+ + H2O <=> 2-Oxoglutarate + NADPH + H+ (R00264, EC 1.2.1.26). Catalysed by 2,5-dioxopentanoate dehydrogenase: aldH (FIU90_14305).
  4-Deoxy-L-threo-hex-4-enopyranuronate <=> 5-Dehydro-4-deoxy-D-glucuronate (R13196, EC 4.2.99.25). Catalysed by unsaturated pyranuronate lyase: FIU90_09075.
  2-Dehydro-3-deoxy-D-gluconate <=> (4S)-4,6-Dihydroxy-2,5-dioxohexanoate. 2-Dehydro-3-deoxy-D-gluconate + NAD+ <=> (4S)-4,6-Dihydroxy-2,5-dioxohexanoate + NADH + H+ (R01542, EC 1.1.1.127). Catalysed by 2-dehydro-3-deoxy-D-gluconate 5-dehydrogenase: kduD (FIU90_13115).
  D-Ribulose 5-phosphate <=> D-Xylulose 5-phosphate (R01529, EC 5.1.3.1). Catalysed by ribulose-phosphate 3-epimerase: rpe (FIU90_02860).
  L-Ribulose 5-phosphate <=> D-Xylulose 5-phosphate (R05850, EC 5.1.3.4). Catalysed by L-ribulose-5-phosphate 4-epimerase: FIU90_13240.
